EMBL GEMs Aestuariibacter salexigens DSM 15300: Nucleotides
Organism: Aestuariibacter salexigens DSM 15300
4 reactions and 3 genes.
The model file names no subsystems; reactions are grouped by the subsystem or pathway that their identifiers have in BiGG, VMH, KEGG or MetaCyc, so a group may be only a fragment of its pathway.

1. Adenylate kinase (d form) (ADKd)
   DAMP + DATP <-> 2 DADP  (cytosol)

2. Adenylate kinase (CPK1)
   CMP + CTP <-> 2 CDP  (cytosol)
   Genes: WP_026375193.1

3. Adenylate kinase (CYTK2_1)
   CTP + DCMP <-> CDP + DCDP  (cytosol)
   Genes: WP_026375193.1

4. Sulfate adenylyltransferase (SADT), EC 2.7.7.4
   ATP + H+ + Sulfate -> Adenosine 5'-phosphosulfate + Diphosphate  (cytosol)
   Genes: WP_026375480.1 and WP_026375483.1